Selenocysteinyl-tRNA(Sec) biosynthesis in Streptococcus troglodytae

Class: Aminoacyl-tRNA biosynthesis. Proteins placed by automatic annotation (unreviewed entries).

Sub-pathway: L-seryl-tRNA(Sec) from L-serine and tRNA(Sec)
Step 1 of 1: serine--tRNA ligase (EC 6.1.1.11). Genes: serS (SRT_02730, A0A1L7LH52)
  tRNA(Ser) + L-serine + ATP = L-seryl-tRNA(Ser) + AMP + diphosphate + H(+) [RHEA:12292]
  tRNA(Sec) + L-serine + ATP = L-seryl-tRNA(Sec) + AMP + diphosphate + H(+) [RHEA:42580]
